Fatty acid beta-oxidation in Stakelama sediminis

Class: Lipid metabolism. Proteins placed by automatic annotation (unreviewed entries).

Member: 3-hydroxyacyl-CoA dehydrogenase (EC 1.1.1.35). Genes: FHR23_001677 (A0A840YZ20)
  a (3S)-3-hydroxyacyl-CoA + NAD(+) = a 3-oxoacyl-CoA + NADH + H(+) [RHEA:22432]
Other members. Genes: FHR23_002105 (A0A840Z051)
